# Phosphotransferase system (PTS) - Jeotgalibaca sp. PTS2502
KEGG pathway jep02060
Organism: Jeotgalibaca sp. PTS2502 (Prokaryotes > Bacteria > Bacilli > Jeotgalibaca)
The steps and any description are KEGG's general ones. This genome's genes are matched to them by orthology.
Class: Environmental Information Processing > Membrane transport

## Interactions and regulation (reference wiring, genes placed by orthology)
- Key: -> activation, -| inhibition, => induced expression, =| repressed expression, --- binding, -+- dissociation, ..> indirect effect, -/- lost interaction, ... state change.
- BW721_05150 [ptsI] -> BW721_05155 [ptsH] (phosphorylation)
- BW721_05155 [ptsH] -> the complex of BW721_01830 [crr] + BW721_10010 [ptsG]; BW721_01830 [crr]; BW721_09805 [scrA]; the complex of BW721_08130 [treB] + BW721_01830 [crr]; the complex of BW721_00030 [manZ] + BW721_00025 [manY] + BW721_06120 [manXa]/BW721_00015 [manX]/BW721_00020 [manX]; BW721_01840 [srlB]; BW721_10330 [ptsG] (phosphorylation)
- The complex of BW721_01830 [crr] + BW721_10010 [ptsG] is linked to D-Glucose 6-phosphate (relation type not given)
- The complex of BW721_00030 [manZ] + BW721_00025 [manY] + BW721_06120 [manXa]/BW721_00015 [manX]/BW721_00020 [manX] is linked to D-Mannose 6-phosphate (relation type not given)
- BW721_10330 [ptsG] is linked to D-Glucose 6-phosphate (relation type not given)
- BW721_01830 [crr] is linked to Maltose 6'-phosphate/D-Glucose 6-phosphate (relation type not given)
- BW721_09805 [scrA] is linked to Sucrose 6-phosphate (relation type not given)
- BW721_01830 [crr] is linked to Arbutin 6-phosphate/Salicin 6-phosphate/6-Phospho-beta-D-glucosyl-(1,4)-D-glucose (relation type not given)
- BW721_01830 [crr] is linked to N-Acetylmuramic acid 6-phosphate (relation type not given)
- The complex of BW721_08130 [treB] + BW721_01830 [crr] is linked to alpha,alpha'-Trehalose 6-phosphate (relation type not given)
- BW721_01840 [srlB] is linked to Sorbitol 6-phosphate (relation type not given)
- D-Glucose is linked to the complex of BW721_01830 [crr] + BW721_10010 [ptsG] (relation type not given)
- D-Mannose is linked to the complex of BW721_00030 [manZ] + BW721_00025 [manY] + BW721_06120 [manXa]/BW721_00015 [manX]/BW721_00020 [manX] (relation type not given)
- Maltose/D-Glucose is linked to BW721_01830 [crr] (relation type not given)
- D-Glucose/D-Glucoside is linked to BW721_10330 [ptsG] (relation type not given)
- Sucrose is linked to BW721_09805 [scrA] (relation type not given)
- Arbutin/Salicin/Cellobiose is linked to BW721_01830 [crr] (relation type not given)
- alpha,alpha-Trehalose is linked to the complex of BW721_08130 [treB] + BW721_01830 [crr] (relation type not given)
- N-Acetylmuramate is linked to BW721_01830 [crr] (relation type not given)
- D-Sorbitol is linked to BW721_01840 [srlB] (relation type not given)

## Genes
- BW721_05150: phosphoenolpyruvate--protein phosphotransferase [K08483; EC 2.7.3.9]
- BW721_05155: phosphocarrier protein HPr [K02784]
- BW721_10330: PTS glucose transporter subunit IIA [K20118; EC 2.7.1.199]
- BW721_01830: PTS N-acetylglucosamine transporter subunit IIABC [K02777; EC 2.7.1.-]
- BW721_10010: PTS glucose transporter subunit IIBC [K02779; EC 2.7.1.199]
- BW721_06600: PTS glucose/maltose transporter subunit IIBCA [K20108; EC 2.7.1.208]
- BW721_09805: PTS beta-glucoside transporter subunit EIIBCA [K02810; EC 2.7.1.211]
- BW721_08130: PTS trehalose transporter subunit IIBC [K02819; EC 2.7.1.201]
- BW721_06120: hypothetical protein [K02793; EC 2.7.1.191]
- BW721_00015: PTS fructose transporter subunit IIB [K02794; EC 2.7.1.191]
- BW721_00020: PTS mannose transporter subunit IIAB [K02794; EC 2.7.1.191]
- BW721_00025: PTS mannose/fructose/sorbose transporter subunit IIC [K02795]
- BW721_00030: PTS mannose family transporter subunit IID [K02796]
- BW721_01840: hypothetical protein [K02781; EC 2.7.1.198]
